L-alanine degradation via dehydrogenase pathway in Corynebacterium canis

Class: Amino-acid degradation. Proteins placed by automatic annotation (unreviewed entries).

Sub-pathway: NH(3) and pyruvate from L-alanine
Step 1 of 1: alanine dehydrogenase (EC 1.4.1.1). Genes: ald (FRX94_00775, A0A5C5USQ1)
  L-alanine + NAD(+) + H2O = pyruvate + NH4(+) + NADH + H(+) [RHEA:18405]
